L-arginine biosynthesis in Alicyclobacillus tolerans

Class: Amino-acid biosynthesis. Proteins placed by automatic annotation (unreviewed entries).

Sub-pathway: N(2)-acetyl-L-ornithine from L-glutamate
Step 3 of 4: N-acetyl-gamma-glutamyl-phosphate reductase (EC 1.2.1.38). Genes: argC (SAMN05443507_10640, A0A1M6NH23)
  N-acetyl-L-glutamate 5-semialdehyde + phosphate + NADP(+) = N-acetyl-L-glutamyl 5-phosphate + NADPH + H(+) [RHEA:21588]

Sub-pathway: carbamoyl phosphate from bicarbonate
Step 1 of 1: carbamoyl-phosphate synthase (glutamine-hydrolyzing) (EC 6.3.5.5). Genes: carA (SAMN05443507_10970, A0A1M6Q6K3)
  hydrogencarbonate + L-glutamine + 2 ATP + H2O = carbamoyl phosphate + L-glutamate + 2 ADP + phosphate + 2 H(+) [RHEA:18633]
  L-glutamine + H2O = L-glutamate + NH4(+) [RHEA:15889]
Step 1 of 1: carbamoyl-phosphate synthase (glutamine-hydrolyzing) (EC 6.3.5.5); carbamoyl-phosphate synthase (ammonia) (EC 6.3.4.16). Genes: carB (SAMN05443507_10971, A0A1M6Q735)
  hydrogencarbonate + L-glutamine + 2 ATP + H2O = carbamoyl phosphate + L-glutamate + 2 ADP + phosphate + 2 H(+) [RHEA:18633]
  hydrogencarbonate + NH4(+) + 2 ATP = carbamoyl phosphate + 2 ADP + phosphate + 2 H(+) [RHEA:18029]

Sub-pathway: L-arginine from L-ornithine and carbamoyl phosphate
Step 2 of 3: argininosuccinate synthase (EC 6.3.4.5). Genes: argG (SAMN05443507_10634, A0A1M6NG20)
  L-citrulline + L-aspartate + ATP = 2-(N(omega)-L-arginino)succinate + AMP + diphosphate + H(+) [RHEA:10932]
Step 3 of 3: argininosuccinate lyase (EC 4.3.2.1). Genes: argH (SAMN05443507_10633, A0A1M6NG58)
  2-(N(omega)-L-arginino)succinate = fumarate + L-arginine [RHEA:24020]

Not placed at a step:
Other members. Genes: argR (SAMN05443507_11848, A0A1M6U3A5)
